UMP biosynthesis via de novo pathway in Orbus hercynius

Class: Pyrimidine metabolism. Proteins placed by automatic annotation (unreviewed entries).

Sub-pathway: (S)-dihydroorotate from bicarbonate
Step 1 of 3: carbamoyl-phosphate synthase (glutamine-hydrolyzing) (EC 6.3.5.5); glutaminase (EC 3.5.1.2). Genes: carA (DES39_2077, A0A495RBX4)
  hydrogencarbonate + L-glutamine + 2 ATP + H2O = carbamoyl phosphate + L-glutamate + 2 ADP + phosphate + 2 H(+) [RHEA:18633]
  L-glutamine + H2O = L-glutamate + NH4(+) [RHEA:15889]
Step 1 of 3: carbamoyl-phosphate synthase (glutamine-hydrolyzing) (EC 6.3.5.5); carbamoyl-phosphate synthase (ammonia) (EC 6.3.4.16). Genes: carB (DES39_2078, A0A495RAT5)
  hydrogencarbonate + L-glutamine + 2 ATP + H2O = carbamoyl phosphate + L-glutamate + 2 ADP + phosphate + 2 H(+) [RHEA:18633]
  hydrogencarbonate + NH4(+) + 2 ATP = carbamoyl phosphate + 2 ADP + phosphate + 2 H(+) [RHEA:18029]
Step 3 of 3: dihydroorotase (EC 3.5.2.3). Genes: pyrC (DES39_1683, A0A495RD79)
  (S)-dihydroorotate + H2O = N-carbamoyl-L-aspartate + H(+) [RHEA:24296]

Sub-pathway: UMP from orotate
Step 1 of 2: orotate phosphoribosyltransferase (EC 2.4.2.10). Genes: pyrE (DES39_0867, A0A495RKD5)
  orotidine 5'-phosphate + diphosphate = orotate + 5-phospho-alpha-D-ribose 1-diphosphate [RHEA:10380]
Step 2 of 2: orotidine-5'-phosphate decarboxylase (EC 4.1.1.23). Genes: pyrF (DES39_0254, A0A495RHZ0)
  orotidine 5'-phosphate + H(+) = UMP + CO2 [RHEA:11596]

Not placed at a step:
Member. Genes: pyrD (DES39_1682, A0A495RCI1)
  (S)-dihydroorotate + A = orotate + AH2 [RHEA:18073]
Other members. Genes: DES39_0709 (A0A495RJ50)
